One subsystem of EMBL GEMs Streptococcus pseudoporcinus LQ 940 04, a genome-scale metabolic model of Streptococcus pseudoporcinus LQ 940 04: 3 reactions.
The model file names no subsystems; reactions are grouped by the subsystem or pathway that their identifiers have in BiGG, VMH, KEGG or MetaCyc, so a group may be only a fragment of its pathway.

1. FAO10
   ATP + 9 Coenzyme A + 7 Flavin adenine dinucleotide oxidized + 8 H2O + 8 Nicotinamide adenine dinucleotide + Octadecenoate (n-C18:1) -> 9 Acetyl-CoA + AMP + 7 Flavin adenine dinucleotide reduced + 8 H+ + 8 Nicotinamide adenine dinucleotide - reduced + Diphosphate  (cytosol)

2. FAS200
   3 H+ + Malonyl-CoA + 2 Nicotinamide adenine dinucleotide phosphate - reduced + Octadecanoate (n-C18:0) -> CO2 + Coenzyme A + H2O + 2 Nicotinamide adenine dinucleotide phosphate + Arachidic acid  (cytosol)

3. PLCD
   H2O + Phosphatidyl 1D myo inositol -> 1,2-Diacyl-sn-glycerol (dihexadecanoyl, n-C16:0) + H+ + 1D-myo-Inositol 1-phosphate  (cytosol)

Subsystem: Fatty Acid Metabolism